Pantothenate and CoA biosynthesis - Sebaldella termitidis
KEGG pathway str00770
Organism: Sebaldella termitidis (Prokaryotes > Bacteria > Fusobacteriota > Sebaldella)
Genes are placed on KEGG's reference pathway by orthology. The organism may not use every step.
Class: Metabolism > Metabolism of cofactors and vitamins

[Coenzyme A biosynthesis, pantothenate => CoA (module M00120, complete in this genome)]
1. Pantothenate => D-4'-Phosphopantothenate. ATP + Pantothenate <=> ADP + D-4'-Phosphopantothenate (R03018, EC 2.7.1.33). Catalysed by type III pantothenate kinase: Sterm_1093, Sterm_2715.
2. D-4'-Phosphopantothenate => (R)-4'-Phosphopantothenoyl-L-cysteine. CTP + D-4'-Phosphopantothenate + L-Cysteine <=> CMP + Diphosphate + (R)-4'-Phosphopantothenoyl-L-cysteine (R04231, EC 6.3.2.5). Catalysed by phosphopantothenoylcysteine decarboxylase / phosphopantothenate---cysteine ligase: Sterm_2539.
3. (R)-4'-Phosphopantothenoyl-L-cysteine => Pantetheine 4'-phosphate. (R)-4'-Phosphopantothenoyl-L-cysteine <=> Pantetheine 4'-phosphate + CO2 (R03269, EC 4.1.1.36). Catalysed by phosphopantothenoylcysteine decarboxylase / phosphopantothenate---cysteine ligase: Sterm_2539.
4. Pantetheine 4'-phosphate <=> Dephospho-CoA. ATP + Pantetheine 4'-phosphate <=> Diphosphate + Dephospho-CoA (R03035, EC 2.7.7.3). Catalysed by pantetheine-phosphate adenylyltransferase: Sterm_2459.
5. Dephospho-CoA => CoA. ATP + Dephospho-CoA <=> ADP + CoA (R00130, EC 2.7.1.24). Catalysed by dephospho-CoA kinase: Sterm_0212.

[Further reactions]
L-Valine <=> 3-Methyl-2-oxobutanoic acid. L-Valine + 2-Oxoglutarate <=> 3-Methyl-2-oxobutanoic acid + L-Glutamate (R01214, EC 2.6.1.42). Catalysed by branched-chain amino acid aminotransferase: Sterm_0740.
CoA + Apo-[acyl-carrier protein] => Acyl-carrier protein + Adenosine 3',5'-bisphosphate. CoA + Apo-[acyl-carrier protein] <=> Adenosine 3',5'-bisphosphate + Acyl-carrier protein (R01625, EC 2.7.8.7). Catalysed by holo-[acyl-carrier protein] synthase: Sterm_0264.
Acyl-carrier protein => Pantetheine 4'-phosphate + Apo-[acyl-carrier protein]. Acyl-carrier protein + H2O <=> Pantetheine 4'-phosphate + Apo-[acyl-carrier protein] (R01623, EC 3.1.4.14). Catalysed by acyl carrier protein phosphodiesterase: Sterm_2009.
Pyruvate => (S)-2-Acetolactate. (S)-2-Acetolactate + CO2 <=> 2 Pyruvate (R00226, EC 2.2.1.6). Catalysed by acetolactate synthase I/II/III large subunit: Sterm_0105, Sterm_0498; acetolactate synthase I/III small subunit: Sterm_0104, Sterm_0106, Sterm_0499.
(S)-2-Acetolactate => (R)-2,3-Dihydroxy-3-methylbutanoate. (R)-2,3-Dihydroxy-3-methylbutanoate + NADP+ <=> (S)-2-Acetolactate + NADPH + H+ (R04439, EC 1.1.1.86). Catalysed by ketol-acid reductoisomerase: Sterm_0116.
(R)-2,3-Dihydroxy-3-methylbutanoate => 3-Methyl-2-oxobutanoic acid. (R)-2,3-Dihydroxy-3-methylbutanoate <=> 3-Methyl-2-oxobutanoic acid + H2O (R04441, EC 4.2.1.9). Catalysed by dihydroxy-acid dehydratase: Sterm_0102.
5,6-Dihydrouracil => 3-Ureidopropionate. 5,6-Dihydrouracil + H2O <=> 3-Ureidopropionate (R02269, EC 3.5.2.2). Catalysed by dihydropyrimidinase: Sterm_1684.
3-Ureidopropionate => beta-Alanine. 3-Ureidopropionate + H2O <=> beta-Alanine + CO2 + Ammonia (R00905, EC 3.5.1.6). Catalysed by beta-ureidopropionase / N-carbamoyl-L-amino-acid hydrolase: Sterm_2168.
Pantetheine => Pantetheine 4'-phosphate. ATP + Pantetheine <=> ADP + Pantetheine 4'-phosphate (R02971, EC 2.7.1.33). Catalysed by type III pantothenate kinase: Sterm_1093, Sterm_2715.
N-((R)-Pantothenoyl)-L-cysteine => (R)-4'-Phosphopantothenoyl-L-cysteine. ATP + N-((R)-Pantothenoyl)-L-cysteine <=> ADP + (R)-4'-Phosphopantothenoyl-L-cysteine (R04391, EC 2.7.1.33). Catalysed by type III pantothenate kinase: Sterm_1093, Sterm_2715.

[Modules complete in this genome]
Valine/isoleucine biosynthesis, pyruvate => valine / 2-oxobutanoate => isoleucine (M00019)
Coenzyme A biosynthesis, pantothenate => CoA (M00120)
